MapMan bin: RNA biosynthesis > RNA polymerase II-dependent transcription > RNA polymerase-II assembly and nuclear import > nuclear import factor (GPN1/QQT2)
Species: Triticum aestivum
Database: MapMan bin assignment (PLAZA 5.0)
Identifier: 15.3.1.3
Parent bin: RNA biosynthesis > RNA polymerase II-dependent transcription > RNA polymerase-II assembly and nuclear import

Genes assigned to this bin (6):
- LOC123097657 (GPN-loop GTPase QQT2)
- LOC123094506 (GPN-loop GTPase QQT2)
- LOC123182411 (GPN-loop GTPase QQT2)
- LOC123160913 (GPN-loop GTPase QQT2)
- LOC123092319 (GPN-loop GTPase QQT2)
- LOC123085686 (GPN-loop GTPase QQT2)
